L-methionine biosynthesis via de novo pathway in Schleiferilactobacillus perolens DSM 12744

Class: Amino-acid biosynthesis. Proteins placed by automatic annotation (unreviewed entries).

Sub-pathway: L-homoserine from L-aspartate
Step 1 of 3: aspartate kinase (EC 2.7.2.4). Genes: FD09_GL001955 (A0A0R1N8B5)
  L-aspartate + ATP = 4-phospho-L-aspartate + ADP [RHEA:23776]
Step 2 of 3: aspartate-semialdehyde dehydrogenase (EC 1.2.1.11). Genes: asd (FD09_GL001954, A0A0R1N152)
  L-aspartate 4-semialdehyde + phosphate + NADP(+) = 4-phospho-L-aspartate + NADPH + H(+) [RHEA:24284]
Step 3 of 3: homoserine dehydrogenase (EC 1.1.1.3). Genes: FD09_GL001957 (A0A0R1N6I1)
  L-homoserine + NADP(+) = L-aspartate 4-semialdehyde + NADPH + H(+) [RHEA:15761]

Sub-pathway: L-methionine from L-homocysteine (MetE route)
Step 1 of 1: 5-methyltetrahydropteroyltriglutamate--homocysteine S-methyltransferase (EC 2.1.1.14). Genes: metE (FD09_GL001979, A0A0R1N2H8)
  5-methyltetrahydropteroyltri-L-glutamate + L-homocysteine = tetrahydropteroyltri-L-glutamate + L-methionine [RHEA:21196]

Sub-pathway: O-acetyl-L-homoserine from L-homoserine
Step 1 of 1: homoserine O-acetyltransferase (EC 2.3.1.31). Genes: metAA (FD09_GL001956, A0A0R1NA20)
  L-homoserine + acetyl-CoA = O-acetyl-L-homoserine + CoA [RHEA:13701]
